Lipopolysaccharide biosynthesis in Denitratisoma oestradiolicum

Class: Bacterial outer membrane biogenesis. Proteins placed by automatic annotation (unreviewed entries).

Member: 3-deoxy-8-phosphooctulonate synthase (EC 2.5.1.55). Genes: kdsA (DENOEST_2316, A0A6S6XZ66)
  D-arabinose 5-phosphate + phosphoenolpyruvate + H2O = 3-deoxy-alpha-D-manno-2-octulosonate-8-phosphate + phosphate [RHEA:14053]
